ecModel_batch_curated (Yeast-Species-GEMs, ec_Lachancea_fermentati_GEM): Propanoate metabolism
Organism: Lachancea fermentati
33 reactions and 24 genes.

reaction | equation | compartment | EC | gene rule | PMID
4-aminobutyrate transaminase | 2-oxoglutarate + gamma-aminobutyrate -> L-glutamate + succinic semialdehyde | cytoplasm | 2.6.1.19 | A0A1G4MKN8_LACFM | -
L-lactaldehyde:NADP+ 1-oxidoreductase | H+ + methylglyoxal + NADPH -> (S)-lactaldehyde + NADP(+) | cytoplasm | 1.1.1.-, 1.1.1.21, 1.1.1.265, 1.1.1.283 | A0A1G4MER4_LACFM or A0A1G4M8Z4_LACFM or A0A1G4MAI8_LACFM or A0A1G4M8D4_LACFM or A0A1G4MIF6_LACFM or A0A1G4MI98_LACFM | -
acetyl-CoA synthetase (arm) | acetate + ATP + CoA -> pmet_r_0112 | cytoplasm | - | A0A1G4MJU6_LACFM or A0A1G4MCL2_LACFM | -
acetyl-CoA synthetase (No1) | pmet_r_0112 + 4.1708e-06 prot_A0A1G4MJU6 -> acetyl-CoA + AMP + diphosphate | cytoplasm | - | A0A1G4MJU6_LACFM | -
acetyl-CoA C-acetyltransferase | 2 acetyl-CoA -> acetoacetyl-CoA + CoA | cytoplasm | 2.3.1.9 | A0A1G4MJJ4_LACFM | -
acetyl-CoA C-acetyltransferase (reversible) | acetoacetyl-CoA + CoA -> 2 acetyl-CoA | cytoplasm | 2.3.1.9 | A0A1G4MJJ4_LACFM | -
acetyl-CoA carboxylase, reaction | acetyl-CoA + ATP + bicarbonate -> ADP + H+ + malonyl-CoA + phosphate | cytoplasm | 6.3.4.14 | A0A1G4M7N9_LACFM and A0A1G4M8Z8_LACFM | -
acetyl-CoA synthetase (No2) | pmet_r_0112 + 4.1708e-06 prot_A0A1G4MCL2 -> acetyl-CoA + AMP + diphosphate | cytoplasm | - | A0A1G4MCL2_LACFM | -
acetyl-CoA synthetase (arm) | acetate + ATP + CoA -> pmet_r_0113 | mitochondrion | - | A0A1G4MJU6_LACFM or A0A1G4MCL2_LACFM | -
acetyl-CoA synthetase (No1) | 4.1708e-06 prot_A0A1G4MJU6 [cytoplasm] + pmet_r_0113 [mitochondrion] -> acetyl-CoA [mitochondrion] + AMP [mitochondrion] + diphosphate [mitochondrion] | several | - | A0A1G4MJU6_LACFM | -
acetyl-CoA C-acetyltransferase | 2 acetyl-CoA -> acetoacetyl-CoA + CoA | mitochondrion | 2.3.1.9 | A0A1G4MJJ4_LACFM | -
acetyl-CoA C-acetyltransferase (reversible) | acetoacetyl-CoA + CoA -> 2 acetyl-CoA | mitochondrion | 2.3.1.9 | A0A1G4MJJ4_LACFM | -
acetyl-Coa carboxylase | acetyl-CoA + ATP + bicarbonate -> ADP + H+ + malonyl-CoA + phosphate | mitochondrion | 6.3.4.14, 6.4.1.2 | A0A1G4M8Z8_LACFM | -
acetyl-CoA synthetase (No2) | 4.1708e-06 prot_A0A1G4MCL2 [cytoplasm] + pmet_r_0113 [mitochondrion] -> acetyl-CoA [mitochondrion] + AMP [mitochondrion] + diphosphate [mitochondrion] | several | - | A0A1G4MCL2_LACFM | -
acetyl-CoA synthetase nuclear (arm) | acetate + ATP + CoA -> pmet_r_0114 | nucleus | - | A0A1G4MJU6_LACFM or A0A1G4MCL2_LACFM | -
acetyl-CoA synthetase nuclear (No1) | 4.1708e-06 prot_A0A1G4MJU6 [cytoplasm] + pmet_r_0114 [nucleus] -> acetyl-CoA [nucleus] + AMP [nucleus] + diphosphate [nucleus] | several | - | A0A1G4MJU6_LACFM | -
acetyl-CoA synthetase nuclear (No2) | 4.1708e-06 prot_A0A1G4MCL2 [cytoplasm] + pmet_r_0114 [nucleus] -> acetyl-CoA [nucleus] + AMP [nucleus] + diphosphate [nucleus] | several | - | A0A1G4MCL2_LACFM | -
glycine cleavage system (No1) | L-glycine [mitochondrion] + NAD [mitochondrion] + THF [mitochondrion] + 3.0899e-07 prot_A0A1G4M885 [cytoplasm] + 3.0899e-07 prot_A0A1G4M992 [cytoplasm] + 3.0899e-07 prot_A0A1G4MCK6 [cytoplasm] + 3.0899e-07 prot_A0A1G4MCM7 [cytoplasm] -> 5,10-methylenetetrahydrofolate [mitochondrion] + ammonium [mitochondrion] + CO2 [mitochondrion] + NADH [mitochondrion] | several | - | A0A1G4MCK6_LACFM and A0A1G4MCM7_LACFM and A0A1G4M885_LACFM and A0A1G4M992_LACFM | -
pyruvate dehydrogenase (No1) | CoA [mitochondrion] + NAD [mitochondrion] + pyruvate [mitochondrion] + 3.9739e-06 prot_A0A1G4M885 [cytoplasm] + 3.9739e-06 prot_A0A1G4M705 [cytoplasm] + 3.9739e-06 prot_A0A1G4M9M1 [cytoplasm] + 3.9739e-06 prot_A0A1G4ME52 [cytoplasm] + 3.9739e-06 prot_A0A1G4MKI1 [cytoplasm] -> acetyl-CoA [mitochondrion] + CO2 [mitochondrion] + NADH [mitochondrion] | several | - | A0A1G4M9M1_LACFM and A0A1G4MKI1_LACFM and A0A1G4M885_LACFM and A0A1G4M705_LACFM and A0A1G4ME52_LACFM | -
tetrahydrofolate aminomethyltransferase (No1) | 5,10-methenyl-THF [mitochondrion] + H2O [mitochondrion] + 3.0899e-07 prot_A0A1G4M885 [cytoplasm] + 3.0899e-07 prot_A0A1G4M992 [cytoplasm] + 3.0899e-07 prot_A0A1G4MCK6 [cytoplasm] + 3.0899e-07 prot_A0A1G4MCM7 [cytoplasm] -> 5-formyltetrahydrofolic acid [mitochondrion] + H+ [mitochondrion] | several | - | A0A1G4MCK6_LACFM and A0A1G4MCM7_LACFM and A0A1G4M885_LACFM and A0A1G4M992_LACFM | -
glycine-cleavage complex (lipoamide) (No1) | H+ [mitochondrion] + L-glycine [mitochondrion] + lipoamide [mitochondrion] + 4.2801e-07 prot_A0A1G4M885 [cytoplasm] + 4.2801e-07 prot_A0A1G4M992 [cytoplasm] + 4.2801e-07 prot_A0A1G4MCK6 [cytoplasm] + 4.2801e-07 prot_A0A1G4MCM7 [cytoplasm] -> CO2 [mitochondrion] + S(8)-aminomethyldihydrolipoamide [mitochondrion] | several | - | A0A1G4MCK6_LACFM and A0A1G4MCM7_LACFM and A0A1G4M885_LACFM and A0A1G4M992_LACFM | -
glycine-cleavage system (lipoamide) (No1) | S(8)-aminomethyldihydrolipoamide [mitochondrion] + THF [mitochondrion] + 3.0899e-07 prot_A0A1G4M885 [cytoplasm] + 3.0899e-07 prot_A0A1G4M992 [cytoplasm] + 3.0899e-07 prot_A0A1G4MCK6 [cytoplasm] + 3.0899e-07 prot_A0A1G4MCM7 [cytoplasm] -> 5,10-methylenetetrahydrofolate [mitochondrion] + ammonium [mitochondrion] + dihydrolipoamide [mitochondrion] | several | - | A0A1G4MCK6_LACFM and A0A1G4MCM7_LACFM and A0A1G4M885_LACFM and A0A1G4M992_LACFM | -
glycine-cleavage complex (lipoamide) (arm) | dihydrolipoamide + NAD -> pmet_r_0505 | mitochondrion | - | (A0A1G4MCK6_LACFM and A0A1G4MCM7_LACFM and A0A1G4M885_LACFM and A0A1G4M992_LACFM) or (A0A1G4MJZ1_LACFM and A0A1G4M885_LACFM and A0A1G4ME35_LACFM) | -
glycine-cleavage complex (lipoamide) (No1) | 3.0899e-07 prot_A0A1G4M885 [cytoplasm] + 3.0899e-07 prot_A0A1G4M992 [cytoplasm] + 3.0899e-07 prot_A0A1G4MCK6 [cytoplasm] + 3.0899e-07 prot_A0A1G4MCM7 [cytoplasm] + pmet_r_0505 [mitochondrion] -> H+ [mitochondrion] + lipoamide [mitochondrion] + NADH [mitochondrion] | several | - | A0A1G4MCK6_LACFM and A0A1G4MCM7_LACFM and A0A1G4M885_LACFM and A0A1G4M992_LACFM | -
oxoglutarate dehydrogenase (lipoamide) (No1) | 2-oxoglutarate [mitochondrion] + H+ [mitochondrion] + lipoamide [mitochondrion] + 4.2801e-07 prot_A0A1G4M885 [cytoplasm] + 4.2801e-07 prot_A0A1G4ME35 [cytoplasm] + 4.2801e-07 prot_A0A1G4MJZ1 [cytoplasm] -> CO2 [mitochondrion] + S(8)-succinyldihydrolipoamide [mitochondrion] | several | - | A0A1G4MJZ1_LACFM and A0A1G4M885_LACFM and A0A1G4ME35_LACFM | -
oxoglutarate dehydrogenase (dihydrolipoamide S-succinyltransferase) (No1) | CoA [mitochondrion] + S(8)-succinyldihydrolipoamide [mitochondrion] + 3.0899e-07 prot_A0A1G4M885 [cytoplasm] + 3.0899e-07 prot_A0A1G4ME35 [cytoplasm] + 3.0899e-07 prot_A0A1G4MJZ1 [cytoplasm] -> dihydrolipoamide [mitochondrion] + succinyl-CoA [mitochondrion] | several | - | A0A1G4MJZ1_LACFM and A0A1G4M885_LACFM and A0A1G4ME35_LACFM | -
succinate-CoA ligase (ADP-forming) (No1) | ADP [mitochondrion] + phosphate [mitochondrion] + succinyl-CoA [mitochondrion] + 1.382e-06 prot_A0A1G4MG36 [cytoplasm] + 1.382e-06 prot_A0A1G4MJ41 [cytoplasm] -> ATP [mitochondrion] + CoA [mitochondrion] + succinate [mitochondrion] | several | - | A0A1G4MJ41_LACFM and A0A1G4MG36_LACFM | -
glycine-cleavage complex (lipoamide) (No2) | 3.0899e-07 prot_A0A1G4M885 [cytoplasm] + pmet_r_0505 [mitochondrion] + 3.0899e-07 prot_A0A1G4ME35 [cytoplasm] + 3.0899e-07 prot_A0A1G4MJZ1 [cytoplasm] -> H+ [mitochondrion] + lipoamide [mitochondrion] + NADH [mitochondrion] | several | - | A0A1G4MJZ1_LACFM and A0A1G4M885_LACFM and A0A1G4ME35_LACFM | -
glycine-cleavage complex (lipoylprotein) (No1) | H+ [mitochondrion] + L-glycine [mitochondrion] + lipoylprotein [mitochondrion] + 3.0899e-07 prot_A0A1G4M885 [cytoplasm] + 3.0899e-07 prot_A0A1G4M992 [cytoplasm] + 3.0899e-07 prot_A0A1G4MCK6 [cytoplasm] + 3.0899e-07 prot_A0A1G4MCM7 [cytoplasm] -> CO2 [mitochondrion] + S(8)-aminomethyldihydrolipoylprotein [mitochondrion] | several | - | A0A1G4MCK6_LACFM and A0A1G4MCM7_LACFM and A0A1G4M885_LACFM and A0A1G4M992_LACFM | -
glycine-cleavage complex (lipoylprotein) (No1) | S(8)-aminomethyldihydrolipoylprotein [mitochondrion] + THF [mitochondrion] + 3.0899e-07 prot_A0A1G4M885 [cytoplasm] + 3.0899e-07 prot_A0A1G4M992 [cytoplasm] + 3.0899e-07 prot_A0A1G4MCK6 [cytoplasm] + 3.0899e-07 prot_A0A1G4MCM7 [cytoplasm] -> 5,10-methylenetetrahydrofolate [mitochondrion] + ammonium [mitochondrion] + dihydrolipoylprotein [mitochondrion] | several | - | A0A1G4MCK6_LACFM and A0A1G4MCM7_LACFM and A0A1G4M885_LACFM and A0A1G4M992_LACFM | -
glycine-cleavage complex (lipoylprotein) (No1) | dihydrolipoylprotein [mitochondrion] + NAD [mitochondrion] + 3.0899e-07 prot_A0A1G4M885 [cytoplasm] + 3.0899e-07 prot_A0A1G4M992 [cytoplasm] + 3.0899e-07 prot_A0A1G4MCK6 [cytoplasm] + 3.0899e-07 prot_A0A1G4MCM7 [cytoplasm] -> H+ [mitochondrion] + lipoylprotein [mitochondrion] + NADH [mitochondrion] | several | - | A0A1G4MCK6_LACFM and A0A1G4MCM7_LACFM and A0A1G4M885_LACFM and A0A1G4M992_LACFM | -
itaconate-CoA ligase (ADP-forming) (No1) | ATP [mitochondrion] + CoA [mitochondrion] + itaconate [mitochondrion] + 4.7241e-06 prot_A0A1G4MG36 [cytoplasm] + 4.7241e-06 prot_A0A1G4MJ41 [cytoplasm] -> ADP [mitochondrion] + itaconyl-CoA [mitochondrion] + phosphate [mitochondrion] | several | - | A0A1G4MJ41_LACFM and A0A1G4MG36_LACFM | -
itaconate-CoA ligase (ADP-forming) (reversible) (No1) | ADP [mitochondrion] + itaconyl-CoA [mitochondrion] + phosphate [mitochondrion] + 1.2626e-05 prot_A0A1G4MG36 [cytoplasm] + 1.2626e-05 prot_A0A1G4MJ41 [cytoplasm] -> ATP [mitochondrion] + CoA [mitochondrion] + itaconate [mitochondrion] | several | - | A0A1G4MJ41_LACFM and A0A1G4MG36_LACFM | -